Organism: Pelecanoides urinatrix. Proteins placed by automatic annotation (unreviewed entries).

Member: prostaglandin-E synthase (EC 5.3.99.3). Genes: Ptges2 (PELURI_R04812, A0A7L3C4T9)
  prostaglandin H2 = prostaglandin E2 [RHEA:12893]
  prostaglandin H2 = (12S)-hydroxy-(5Z,8E,10E)-heptadecatrienoate + malonaldehyde [RHEA:48644]
Member. Genes: Ptgs1 (PELURI_R13665, A0A7L3CC99)
  (9Z,12Z)-octadecadienoate + AH2 + O2 = (9R)-hydroxy-(10E,12Z)-octadecadienoate + A + H2O [RHEA:75447]
  (9Z,12Z)-octadecadienoate + AH2 + O2 = (13S)-hydroxy-(9Z,11E)-octadecadienoate + A + H2O [RHEA:75451]
  (9Z,12Z)-octadecadienoate + AH2 + O2 = (13R)-hydroxy-(9Z,11E)-octadecadienoate + A + H2O [RHEA:75455]
  (9Z,12Z)-octadecadienoate + AH2 + O2 = (9S)-hydroxy-(10E,12Z)-octadecadienoate + A + H2O [RHEA:75459]

Pathway: prostaglandin biosynthesis (lipid metabolism) in Pelecanoides urinatrix.
